Carbon fixation in photosynthetic organisms - Campylobacter ureolyticus
KEGG pathway cure00710
Organism: Campylobacter ureolyticus (Prokaryotes > Bacteria > Campylobacterota > Campylobacter)
Projected from a reference pathway through KEGG orthologs, so not all of it need apply to this organism.
Class: Metabolism > Energy metabolism

Reductive pentose phosphate cycle (Calvin cycle) (module M00165, partly present)
Step 1: CO2 + D-Ribulose 1,5-bisphosphate => 3-Phospho-D-glycerate. Reaction R00024. No gene is listed for this step.
Step 2: 3-Phospho-D-glycerate => 3-Phospho-D-glyceroyl phosphate. ATP + 3-Phospho-D-glycerate <=> ADP + 3-Phospho-D-glyceroyl phosphate (R01512, EC 2.7.2.3). Catalysed by phosphoglycerate kinase: pgk (CUREO_1387).
Step 3: 3-Phospho-D-glyceroyl phosphate => D-Glyceraldehyde 3-phosphate. D-Glyceraldehyde 3-phosphate + Orthophosphate + NAD+ <=> 3-Phospho-D-glyceroyl phosphate + NADH + H+ (R01061, EC 1.2.1.12). Catalysed by glyceraldehyde 3-phosphate dehydrogenase (phosphorylating): gapA (CUREO_1388).
Step 4: D-Glyceraldehyde 3-phosphate <=> Glycerone phosphate (R01015, EC 5.3.1.1). Catalysed by triosephosphate isomerase (TIM): tpiA (CUREO_1386).
Step 5: D-Glyceraldehyde 3-phosphate + Glycerone phosphate => D-Fructose 1,6-bisphosphate. D-Fructose 1,6-bisphosphate <=> Glycerone phosphate + D-Glyceraldehyde 3-phosphate (R01068, EC 4.1.2.13). Catalysed by fructose-bisphosphate aldolase, class II: fbaA (CUREO_1156).
Step 6: D-Fructose 1,6-bisphosphate => D-Fructose 6-phosphate. D-Fructose 1,6-bisphosphate + H2O <=> D-Fructose 6-phosphate + Orthophosphate (R00762, EC 3.1.3.11). Catalysed by fructose-1,6-bisphosphatase I: fbp (CUREO_0673).
Step 7: D-Fructose 6-phosphate + D-Glyceraldehyde 3-phosphate <=> D-Erythrose 4-phosphate + D-Xylulose 5-phosphate (R01067, EC 2.2.1.1). Catalysed by transketolase: tkt (CUREO_0143).
Step 8: D-Erythrose 4-phosphate + Glycerone phosphate => Sedoheptulose 1,7-bisphosphate. Sedoheptulose 1,7-bisphosphate <=> Glycerone phosphate + D-Erythrose 4-phosphate (R01829, EC 4.1.2.13). Catalysed by fructose-bisphosphate aldolase, class II: fbaA.
Step 9: From the product of step 7: D-Erythrose 4-phosphate + D-Fructose 6-phosphate => Sedoheptulose 7-phosphate + D-Glyceraldehyde 3-phosphate. Sedoheptulose 7-phosphate + D-Glyceraldehyde 3-phosphate <=> D-Erythrose 4-phosphate + D-Fructose 6-phosphate (R08575, EC 2.2.1.2). Catalysed by transaldolase: tal (CUREO_1469).
Step 10: From the product of step 8: Sedoheptulose 1,7-bisphosphate => Sedoheptulose 7-phosphate. Reaction R01845. No gene is listed for this step.
Step 11: Sedoheptulose 7-phosphate + D-Glyceraldehyde 3-phosphate <=> D-Ribose 5-phosphate + D-Xylulose 5-phosphate (R01641, EC 2.2.1.1). Catalysed by transketolase: tkt.
Step 12: D-Ribose 5-phosphate <=> D-Ribulose 5-phosphate (R01056, EC 5.3.1.6). Catalysed by ribose 5-phosphate isomerase B: rpiB (CUREO_1187).
Step 13: From the product of step 11: D-Xylulose 5-phosphate => D-Ribulose 5-phosphate. D-Ribulose 5-phosphate <=> D-Xylulose 5-phosphate (R01529, EC 5.1.3.1). Catalysed by ribulose-phosphate 3-epimerase: rpe (CUREO_1207).
Step 14: D-Ribulose 5-phosphate => D-Ribulose 1,5-bisphosphate. Reaction R01523. No gene is listed for this step.

Further reactions
Oxaloacetate => (S)-Malate. (S)-Malate + NAD+ <=> Oxaloacetate + NADH + H+ (R00342, EC 1.1.1.37). Catalysed by malate dehydrogenase: mdh (CUREO_0777).
Oxaloacetate => Phosphoenolpyruvate. ATP + Oxaloacetate <=> ADP + Phosphoenolpyruvate + CO2 (R00341, EC 4.1.1.49). Catalysed by phosphoenolpyruvate carboxykinase (ATP): pckA (CUREO_0351).
(S)-Malate <=> Pyruvate + CO2. (S)-Malate + NADP+ <=> Pyruvate + CO2 + NADPH + H+ (R00216, EC 1.1.1.40). Catalysed by malate dehydrogenase (oxaloacetate-decarboxylating)(NADP+): mez (CUREO_0232).
